Organism: Salmonella enterica subsp. enterica serovar Typhimurium str. SL1344. Proteins placed by automatic annotation (unreviewed entries).

Sub-pathway: glycine from L-threonine
Step 1 of 2: L-threonine 3-dehydrogenase (EC 1.1.1.103). Genes: tdh (SL1344_3674, A0A0H3NHD4)
  L-threonine + NAD(+) = (2S)-2-amino-3-oxobutanoate + NADH + H(+) [RHEA:13161]
Step 2 of 2: glycine C-acetyltransferase (EC 2.3.1.29). Genes: kbl (SL1344_3675, A0A0H3NMY0)
  glycine + acetyl-CoA = (2S)-2-amino-3-oxobutanoate + CoA [RHEA:20736]

Pathway: L-threonine degradation via oxydo-reductase pathway (amino-acid degradation) in Salmonella enterica subsp. enterica serovar Typhimurium str. SL1344.
